ABC transporters - Pendulispora rubella
KEGG pathway prue02010
Organism: Pendulispora rubella (Prokaryotes > Bacteria > Myxococcota > Pendulispora)
Genes are placed on KEGG's reference pathway by orthology. The organism may not use every step.
Class: Environmental Information Processing > Membrane transport

Interactions and regulation (reference wiring, genes placed by orthology):
Sulfate/Thiosulfate is linked to the complex of LVJ94_04940 [cysA] + cysW + cysT (relation type not given).
Orthophosphate is linked to the complex of pstB + pstA + pstC + LVJ94_23145 [pstS]/LVJ94_52780 [pstS] (relation type not given).
Alkanesulfonate is linked to the complex of LVJ94_18510 [ssuB]/LVJ94_45450 [ssuB] + LVJ94_18515 [ssuC]/LVJ94_45445 [ssuC] + LVJ94_18520 [ssuA]/LVJ94_45440 [ssuA] (relation type not given).
Lipo-oligosaccharide is linked to LVJ94_52730 [nodI] (relation type not given).
Fe3+ is linked to the complex of LVJ94_05870 [afuB] + LVJ94_05875 [afuA] (relation type not given).
Molybdate is linked to the complex of LVJ94_18165 [modC] + modB + modA (relation type not given).
L-Glutamate is linked to the complex of LVJ94_42405 [gluA] + LVJ94_42420 [gluD] + LVJ94_42415 [gluC] + LVJ94_28535 [gluB]/LVJ94_42410 [gluB] (relation type not given).
Lipoprotein is linked to the complex of LVJ94_38890 [lolD] + LVJ94_36335 [lolC_E_F]/LVJ94_36340 [lolC_E_F]/LVJ94_38885 [lolC_E_F] (relation type not given).
Lipopolysaccharide is linked to LVJ94_30205 [lptB] (relation type not given).
Heme is linked to the complex of LVJ94_42280 [ccmB] + LVJ94_11225 [ccmC] (relation type not given).
Maltose/Maltodextrin is linked to ugpC group (ugpC, LVJ94_04295 [malK], LVJ94_11835 [msmX], LVJ94_34015 [msmX]) (relation type not given).
Betaine/Choline/L-Proline is linked to the complex of LVJ94_16870 [opuA] + LVJ94_16875 [opuC] (relation type not given).
Galactose oligosaccharide/Cyclomaltodextrin/Maltodextrin is linked to the complex of ugpC group + LVJ94_25250 [ganQ] + LVJ94_25245 [ganP] + LVJ94_25240 [cycB] (relation type not given).
L-Valine/L-Leucine/L-Isoleucine is linked to the complex of LVJ94_24905 [livF] group (LVJ94_24905 [livF], LVJ94_25200 [livF], LVJ94_43090 [livF], LVJ94_50095 [livF]) + LVJ94_50090 [livG] group (LVJ94_50090 [livG], LVJ94_24910 [livG], LVJ94_25195 [livG], LVJ94_43110 [livG]) + LVJ94_24895 [livM]/LVJ94_25190 [livM]/LVJ94_43100 [livM] + LVJ94_24900 [livH] group (LVJ94_24900 [livH], LVJ94_25185 [livH], LVJ94_43105 [livH], LVJ94_50085 [livH]) + LVJ94_15715 [livK] group (LVJ94_15715 [livK], LVJ94_20645 [livK], LVJ94_23655 [livK], LVJ94_24890 [livK], LVJ94_25175 [livK], LVJ94_25180 [livK], LVJ94_29715 [livK], LVJ94_37630 [livK], LVJ94_39610 [livK], LVJ94_41360 [livK], LVJ94_43095 [livK], LVJ94_49855 [livK], LVJ94_50080 [livK]) (relation type not given).
Melibiose/Raffinose/Isomaltotriose is linked to ugpC/LVJ94_11835 [msmX]/LVJ94_34015 [msmX] (relation type not given).
Mannitol/D-Sorbitol is linked to the complex of ugpC group + LVJ94_04300 [smoG] + LVJ94_04305 [smoF] + LVJ94_04310 [smoE] (relation type not given).
D-Methionine is linked to the complex of LVJ94_35705 [metN] + LVJ94_35700 [metI] + LVJ94_25220 [metQ]/LVJ94_41615 [metQ] (relation type not given).
Sucrose/Maltose/alpha,alpha-Trehalose is linked to ugpC/LVJ94_11835 [msmX]/LVJ94_34015 [msmX] (relation type not given).
alpha,alpha-Trehalose/Maltose is linked to the complex of LVJ94_04295 [malK] + LVJ94_11830 [thuG] + LVJ94_11825 [thuF] + LVJ94_11820 [thuE] (relation type not given).
Glutathione is linked to LVJ94_23870 [gsiC] (relation type not given).
Cellobiose is linked to ugpC/LVJ94_11835 [msmX]/LVJ94_34015 [msmX] (relation type not given).
alpha-1,5-L-Arabinobiose/alpha-1,5-L-Arabinotriose/alpha-1,5-L-Arabinotetraose is linked to ugpC/LVJ94_11835 [msmX]/LVJ94_34015 [msmX] (relation type not given).
Chitobiose is linked to ugpC/LVJ94_11835 [msmX]/LVJ94_34015 [msmX] (relation type not given).
Phospholipid is linked to the complex of LVJ94_16205 [mlaF] group (LVJ94_16205 [mlaF], LVJ94_22065 [mlaF], LVJ94_22085 [mlaF], LVJ94_35915 [mlaF]) + LVJ94_00030 [mlaE] group (LVJ94_00030 [mlaE], LVJ94_09945 [mlaE], LVJ94_22075 [mlaE], LVJ94_22080 [mlaE]) + LVJ94_36885 [mlaC] + LVJ94_12915 [mlaD]/LVJ94_22090 [mlaD]/LVJ94_35910 [mlaD] (relation type not given).
D-Glucose/D-Mannose is linked to the complex of ugpC/LVJ94_11835 [msmX]/LVJ94_34015 [msmX] + LVJ94_06190 [gtsA] (relation type not given).
Adenosine/Inosine/Uridine is linked to the complex of LVJ94_06375 [bmpA] group (LVJ94_06375 [bmpA], LVJ94_11745 [bmpA], LVJ94_29630 [bmpA], LVJ94_29635 [bmpA], LVJ94_43660 [bmpA], LVJ94_45280 [bmpA]) + LVJ94_11760 [nupC]/LVJ94_45270 [nupC] + LVJ94_11750 [nupA]/LVJ94_45265 [nupA] + LVJ94_11755 [nupB]/LVJ94_45275 [nupB] (relation type not given).
L-Arabinose is linked to the complex of LVJ94_23185 [araG] + LVJ94_23180 [araH] + LVJ94_23190 [araF] (relation type not given).
D-Xylose is linked to the complex of LVJ94_11810 [xylG] + LVJ94_11815 [xylH] + LVJ94_11805 [xylF] (relation type not given).
AI-2/D-Ribose/D-Xylose is linked to the complex of LVJ94_25385 [rbsA] group (LVJ94_25385 [rbsA], LVJ94_26540 [rbsA], LVJ94_31550 [rbsA], LVJ94_36570 [rbsA], LVJ94_43770 [rbsA]) + LVJ94_25380 [rbsC] group (LVJ94_25380 [rbsC], LVJ94_26535 [rbsC], LVJ94_31555 [rbsC], LVJ94_36575 [rbsC], LVJ94_41685 [rbsC], LVJ94_43775 [rbsC]) + LVJ94_25375 [rbsB] group (LVJ94_25375 [rbsB], LVJ94_26530 [rbsB], LVJ94_31560 [rbsB], LVJ94_36565 [rbsB], LVJ94_41680 [rbsB], LVJ94_43780 [rbsB]) (relation type not given).
D-Fructose is linked to the complex of LVJ94_20780 [frcA] + LVJ94_20785 [frcC] + LVJ94_20790 [frcB] (relation type not given).
D-Rhamnose is linked to the complex of LVJ94_09735 [rhaT] + LVJ94_09725 [rhaQ] + LVJ94_09730 [rhaP] + rhaS (relation type not given).
sn-Glycerol 3-phosphate is linked to the complex of LVJ94_34000 [ugpE] + LVJ94_34010 [ugpB] (relation type not given).
myo-Inositol is linked to LVJ94_41690 [inositol transport system ATP-binding protein] (relation type not given).
Glycerol is linked to the complex of LVJ94_36135 [glpS] + LVJ94_36120 [glpQ] + LVJ94_36125 [glpP] + LVJ94_36110 [glpV] + LVJ94_36130 [glpT] (relation type not given).

Genes:
LVJ94_04955: sulfate ABC transporter substrate-binding protein [K23163]
cysT (LVJ94_04950): (GenBank) sulfate ABC transporter permease subunit CysT [K02046]
cysW (LVJ94_04945): (GenBank) sulfate ABC transporter permease subunit CysW [K02047]
LVJ94_04940: sulfate/molybdate ABC transporter ATP-binding protein [K02045; EC 7.3.2.3]
LVJ94_18520: ABC transporter substrate-binding protein [K15553]
LVJ94_45440: HEAT repeat domain-containing protein [K15553]
LVJ94_18515: ABC transporter permease [K15554]
LVJ94_45445: ABC transporter permease [K15554]
LVJ94_18510: ABC transporter ATP-binding protein [K15555; EC 7.6.2.14]
LVJ94_45450: ABC transporter ATP-binding protein [K15555; EC 7.6.2.14]
modA (LVJ94_18155): (GenBank) molybdate ABC transporter substrate-binding protein [K02020]
modB (LVJ94_18160): (GenBank) molybdate ABC transporter permease subunit [K02018]
LVJ94_18165: ATP-binding cassette domain-containing protein [K02017; EC 7.3.2.5]
LVJ94_05875: extracellular solute-binding protein [K02012]
LVJ94_05870: ABC transporter permease subunit [K02011]
LVJ94_16875: ABC transporter permease subunit [K05845]
LVJ94_16870: ATP-binding cassette domain-containing protein [K05847; EC 7.6.2.9]
LVJ94_04295: ABC transporter ATP-binding protein [K10111; EC 7.5.2.-]
LVJ94_11835: ABC transporter ATP-binding protein [K10112; EC 7.5.2.-]
ugpC (LVJ94_25270): (GenBank) sn-glycerol-3-phosphate ABC transporter ATP-binding protein UgpC [K10112; EC 7.5.2.-]
LVJ94_34015: ABC transporter ATP-binding protein [K10112; EC 7.5.2.-]
LVJ94_25240: extracellular solute-binding protein [K15770]
LVJ94_25245: sugar ABC transporter permease [K15771]
LVJ94_25250: carbohydrate ABC transporter permease [K15772]
LVJ94_04310: sugar ABC transporter substrate-binding protein [K10227]
LVJ94_04305: sugar ABC transporter permease [K10228]
LVJ94_04300: carbohydrate ABC transporter permease [K10229]
LVJ94_11820: ABC transporter substrate-binding protein [K10236]
LVJ94_11825: sugar ABC transporter permease [K10237]
LVJ94_11830: carbohydrate ABC transporter permease [K10238]
LVJ94_36885: ABC transporter substrate-binding protein [K07323]
LVJ94_12915: MlaD family protein [K02067]
LVJ94_22090: MlaD family protein [K02067]
LVJ94_35910: MlaD family protein [K02067]
LVJ94_00030: ABC transporter permease [K02066]
LVJ94_09945: ABC transporter permease [K02066]
LVJ94_22075: ABC transporter permease [K02066]
LVJ94_22080: ABC transporter permease [K02066]
LVJ94_16205: ATP-binding cassette domain-containing protein [K02065]
LVJ94_22065: ATP-binding cassette domain-containing protein [K02065]
LVJ94_22085: ATP-binding cassette domain-containing protein [K02065]
LVJ94_35915: ATP-binding cassette domain-containing protein [K02065]
LVJ94_06375: BMP family ABC transporter substrate-binding protein [K07335]
LVJ94_11745: BMP family ABC transporter substrate-binding protein [K07335]
LVJ94_29630: BMP family ABC transporter substrate-binding protein [K07335]
LVJ94_29635: BMP family ABC transporter substrate-binding protein [K07335]
LVJ94_43660: BMP family ABC transporter substrate-binding protein [K07335]
LVJ94_45280: BMP family ABC transporter substrate-binding protein [K07335]
LVJ94_11755: ABC transporter permease [K23535]
LVJ94_45275: ABC transporter permease [K23535]
LVJ94_11760: ABC transporter permease [K23536]
LVJ94_45270: ABC transporter permease [K23536]
LVJ94_11750: ATP-binding cassette domain-containing protein [K23537]
LVJ94_45265: ABC transporter ATP-binding protein [K23537]
LVJ94_06190: ABC transporter substrate-binding protein [K17315]
LVJ94_25375: substrate-binding domain-containing protein [K10439]
LVJ94_26530: substrate-binding domain-containing protein [K10439]
LVJ94_31560: substrate-binding domain-containing protein [K10439]
LVJ94_36565: substrate-binding domain-containing protein [K10439]
LVJ94_41680: substrate-binding domain-containing protein [K10439]
LVJ94_43780: substrate-binding domain-containing protein [K10439]
LVJ94_25380: ABC transporter permease [K10440]
LVJ94_26535: ABC transporter permease [K10440]
LVJ94_31555: ABC transporter permease [K10440]
LVJ94_36575: ABC transporter permease [K10440]
LVJ94_41685: ABC transporter permease [K10440]
LVJ94_43775: ABC transporter permease [K10440]
LVJ94_25385: ATP-binding cassette domain-containing protein [K10441; EC 7.5.2.7]
LVJ94_26540: sugar ABC transporter ATP-binding protein [K10441; EC 7.5.2.7]
LVJ94_31550: sugar ABC transporter ATP-binding protein [K10441; EC 7.5.2.7]
LVJ94_36570: sugar ABC transporter ATP-binding protein [K10441; EC 7.5.2.7]
LVJ94_43770: sugar ABC transporter ATP-binding protein [K10441; EC 7.5.2.7]
LVJ94_23190: substrate-binding domain-containing protein [K10537]
LVJ94_23180: ABC transporter permease [K10538]
LVJ94_23185: sugar ABC transporter ATP-binding protein [K10539; EC 7.5.2.12]
LVJ94_11805: sugar ABC transporter substrate-binding protein [K10543]
LVJ94_11815: sugar ABC transporter permease [K10544]
LVJ94_11810: ATP-binding cassette domain-containing protein [K10545; EC 7.5.2.10]
LVJ94_20790: substrate-binding domain-containing protein [K10552]
LVJ94_20785: ABC transporter permease [K10553]
LVJ94_20780: ATP-binding cassette domain-containing protein [K10554]
rhaS (LVJ94_09720): (GenBank) rhamnose ABC transporter substrate-binding protein [K10559]
LVJ94_09730: ABC transporter permease [K10560]
LVJ94_09725: ABC transporter permease [K10561]
LVJ94_09735: sugar ABC transporter ATP-binding protein [K10562; EC 7.5.2.-]
LVJ94_41690: sugar ABC transporter ATP-binding protein [K17215]
LVJ94_36110: ABC transporter substrate-binding protein [K17321]
LVJ94_36125: sugar ABC transporter permease [K17322]
LVJ94_36120: carbohydrate ABC transporter permease [K17323]
LVJ94_36135: ABC transporter ATP-binding protein [K17324]
LVJ94_36130: ABC transporter ATP-binding protein [K17325]
LVJ94_34010: ABC transporter substrate-binding protein [K05813]
LVJ94_34000: carbohydrate ABC transporter permease [K05815]
LVJ94_23145: protein kinase [K02040]
LVJ94_52780: phosphate ABC transporter substrate-binding protein [K02040]
pstC (LVJ94_52775): (GenBank) phosphate ABC transporter permease subunit PstC [K02037]
pstA (LVJ94_52770): (GenBank) phosphate ABC transporter permease PstA [K02038]
pstB (LVJ94_52785): (GenBank) phosphate ABC transporter ATP-binding protein PstB [K02036; EC 7.3.2.1]
LVJ94_28535: glutamate ABC transporter substrate-binding protein [K10005]
LVJ94_42410: glutamate ABC transporter substrate-binding protein [K10005]
LVJ94_42415: amino acid ABC transporter permease [K10006]
LVJ94_42420: amino acid ABC transporter permease [K10007]
LVJ94_42405: amino acid ABC transporter ATP-binding protein [K10008; EC 7.4.2.1]
LVJ94_15715: ABC transporter substrate-binding protein [K01999]
LVJ94_20645: ABC transporter substrate-binding protein [K01999]
LVJ94_23655: ABC transporter substrate-binding protein [K01999]
LVJ94_24890: ABC transporter substrate-binding protein [K01999]
LVJ94_25175: ABC transporter substrate-binding protein [K01999]
LVJ94_25180: ABC transporter substrate-binding protein [K01999]
LVJ94_29715: ABC transporter substrate-binding protein [K01999]
LVJ94_37630: ABC transporter substrate-binding protein [K01999]
LVJ94_39610: ABC transporter substrate-binding protein [K01999]
LVJ94_41360: ABC transporter substrate-binding protein [K01999]
LVJ94_43095: ABC transporter substrate-binding protein [K01999]
LVJ94_49855: ABC transporter substrate-binding protein [K01999]
LVJ94_50080: branched-chain amino acid ABC transporter substrate-binding protein [K01999]
LVJ94_24900: branched-chain amino acid ABC transporter permease [K01997]
LVJ94_25185: branched-chain amino acid ABC transporter permease [K01997]
LVJ94_43105: branched-chain amino acid ABC transporter permease [K01997]
LVJ94_50085: branched-chain amino acid ABC transporter permease [K01997]
LVJ94_24895: branched-chain amino acid ABC transporter permease [K01998]
LVJ94_25190: branched-chain amino acid ABC transporter permease [K01998]
LVJ94_43100: branched-chain amino acid ABC transporter permease [K01998]
LVJ94_50090: branched-chain amino acid ABC transporter ATP-binding protein/permease [K01995]
LVJ94_24910: ABC transporter ATP-binding protein [K01995]
LVJ94_25195: ABC transporter ATP-binding protein [K01995]
LVJ94_43110: ABC transporter ATP-binding protein [K01995]
LVJ94_24905: ABC transporter ATP-binding protein [K01996]
LVJ94_25200: ABC transporter ATP-binding protein [K01996]
LVJ94_43090: ABC transporter ATP-binding protein [K01996]
LVJ94_50095: ABC transporter ATP-binding protein [K01996]
LVJ94_25220: MetQ/NlpA family ABC transporter substrate-binding protein [K02073]
LVJ94_41615: MetQ/NlpA family ABC transporter substrate-binding protein [K02073]
LVJ94_35700: ABC transporter permease [K02072]
LVJ94_35705: ATP-binding cassette domain-containing protein [K02071]
LVJ94_23870: ABC transporter permease [K13890]
LVJ94_52730: hypothetical protein [K09695]
LVJ94_36335: ABC transporter permease [K09808]
LVJ94_36340: ABC transporter permease [K09808]
LVJ94_38885: ABC transporter permease [K09808]
LVJ94_38890: ABC transporter ATP-binding protein [K09810; EC 7.6.2.-]
LVJ94_11225: cytochrome c biogenesis protein [K02195]
LVJ94_42280: heme exporter protein CcmB [K02194]
LVJ94_30205: ATP-binding cassette domain-containing protein [K06861; EC 7.5.2.5]
LVJ94_17405: ABC transporter ATP-binding protein/permease [K14698; EC 7.-.-.-]
LVJ94_42600: ABC transporter ATP-binding protein/permease [K11085; EC 7.5.2.6]
LVJ94_36480: ABC transporter ATP-binding protein/permease [K18889]
LVJ94_36475: ABC transporter ATP-binding protein/permease [K18890]
LVJ94_13085: ATP-binding cassette domain-containing protein [K16013]
LVJ94_32455: multidrug ABC transporter permease/ATP-binding protein [K06159]
LVJ94_05830: cyclic peptide export ABC transporter [K06160]
LVJ94_21250: cyclic peptide export ABC transporter [K06160]
LVJ94_46530: cyclic peptide export ABC transporter [K06160]
LVJ94_27475
LVJ94_43900
